Purine metabolism - Gemmatimonas phototrophica
KEGG pathway gph00230
Organism: Gemmatimonas phototrophica (Prokaryotes > Bacteria > Gemmatimonadota > Gemmatimonas)
Genes are placed on KEGG's reference pathway by orthology. The organism may not use every step.
Only part of this genome's gene assignments is listed here.
Class: Metabolism > Nucleotide metabolism

Guanine ribonucleotide biosynthesis, IMP => GDP,GTP (module M00050, partly present):
(1) IMP => Xanthosine 5'-phosphate. IMP + NAD+ + H2O <=> Xanthosine 5'-phosphate + NADH + H+ (R01130, EC 1.1.1.205). Catalysed by IMP dehydrogenase: GEMMAAP_12375.
(2) Xanthosine 5'-phosphate => GMP. ATP + Xanthosine 5'-phosphate + Ammonia <=> AMP + Diphosphate + GMP (R01230, EC 6.3.5.2). Catalysed by GMP synthase (glutamine-hydrolysing): guaA (GEMMAAP_09430). Alternatively: ATP + Xanthosine 5'-phosphate + L-Glutamine + H2O <=> AMP + Diphosphate + GMP + L-Glutamate (R01231, EC 6.3.5.2). Catalysed by GMP synthase (glutamine-hydrolysing): guaA.
(3) GMP <=> GDP. Reaction R00332.
(4) GDP <=> GTP. Reaction R00330.

Guanine ribonucleotide degradation, GMP => Urate (module M00959, partly present):
(1) GMP => Guanosine. GMP + H2O <=> Guanosine + Orthophosphate (R01227, EC 3.1.3.5). Catalysed by 5'/3'-nucleotidase: GEMMAAP_08735.
(2) Guanosine <=> Guanine. Guanosine + Orthophosphate <=> Guanine + alpha-D-Ribose 1-phosphate (R02147, EC 2.4.2.1). Catalysed by purine-nucleoside phosphorylase: GEMMAAP_07620.
(3) Guanine => Xanthine. Reaction R01676.
(4) Xanthine => Urate. Xanthine + NAD+ + H2O <=> Urate + NADH + H+ (R02103, EC 1.17.1.4). Catalysed by xanthine dehydrogenase small subunit: GEMMAAP_17075.

Further reactions:
  5-Phosphoribosylamine => 5'-Phosphoribosylglycinamide. ATP + 5-Phosphoribosylamine + Glycine <=> ADP + Orthophosphate + 5'-Phosphoribosylglycinamide (R04144, EC 6.3.4.13). Catalysed by phosphoribosylamine---glycine ligase: GEMMAAP_12275.
  5'-Phosphoribosylglycinamide => 5'-Phosphoribosyl-N-formylglycinamide. 10-Formyltetrahydrofolate + 5'-Phosphoribosylglycinamide <=> Tetrahydrofolate + 5'-Phosphoribosyl-N-formylglycinamide (R04325, EC 2.1.2.2). Catalysed by phosphoribosylglycinamide formyltransferase 1: GEMMAAP_07250.
  5'-Phosphoribosyl-N-formylglycinamide => 2-(Formamido)-N1-(5'-phosphoribosyl)acetamidine. ATP + 5'-Phosphoribosyl-N-formylglycinamide + L-Glutamine + H2O <=> ADP + Orthophosphate + 2-(Formamido)-N1-(5'-phosphoribosyl)acetamidine + L-Glutamate (R04463, EC 6.3.5.3). Catalysed by phosphoribosylformylglycinamidine synthase subunit PurS: GEMMAAP_09375; phosphoribosylformylglycinamidine synthase subunit PurQ / glutaminase: GEMMAAP_09380.
  1-(5'-Phosphoribosyl)-5-amino-4-imidazolecarboxamide => 1-(5'-Phosphoribosyl)-5-formamido-4-imidazolecarboxamide. 10-Formyltetrahydrofolate + 1-(5'-Phosphoribosyl)-5-amino-4-imidazolecarboxamide <=> Tetrahydrofolate + 1-(5'-Phosphoribosyl)-5-formamido-4-imidazolecarboxamide (R04560, EC 2.1.2.3). Catalysed by phosphoribosylaminoimidazolecarboxamide formyltransferase / IMP cyclohydrolase: purH (GEMMAAP_07245).
  1-(5'-Phosphoribosyl)-5-formamido-4-imidazolecarboxamide <=> IMP. IMP + H2O <=> 1-(5'-Phosphoribosyl)-5-formamido-4-imidazolecarboxamide (R01127, EC 3.5.4.10). Catalysed by phosphoribosylaminoimidazolecarboxamide formyltransferase / IMP cyclohydrolase: purH.
  IMP => Inosine. IMP + H2O <=> Inosine + Orthophosphate (R01126, EC 3.1.3.5). Catalysed by 5'/3'-nucleotidase: GEMMAAP_08735.
  AMP => Adenosine. AMP + H2O <=> Adenosine + Orthophosphate (R00183, EC 3.1.3.5). Catalysed by 5'/3'-nucleotidase: GEMMAAP_08735.
  Inosine <=> Hypoxanthine. Inosine + Orthophosphate <=> Hypoxanthine + alpha-D-Ribose 1-phosphate (R01863, EC 2.4.2.1). Catalysed by purine-nucleoside phosphorylase: GEMMAAP_07620.
  Hypoxanthine => Xanthine. Hypoxanthine + NAD+ + H2O <=> Xanthine + NADH + H+ (R01768, EC 1.17.1.4). Catalysed by xanthine dehydrogenase small subunit: GEMMAAP_17075.
  AMP <=> ADP. ATP + AMP <=> 2 ADP (R00127, EC 2.7.4.3). Catalysed by adenylate kinase: GEMMAAP_05175.
  1-(5'-Phosphoribosyl)-5-amino-4-imidazolecarboxamide <=> 5-Amino-4-imidazolecarboxyamide. 1-(5'-Phosphoribosyl)-5-amino-4-imidazolecarboxamide + Diphosphate <=> 5-Amino-4-imidazolecarboxyamide + 5-Phospho-alpha-D-ribose 1-diphosphate (R04378, EC 2.4.2.7). Catalysed by adenine phosphoribosyltransferase: GEMMAAP_08750.
  Adenine <=> Deoxyadenosine. Deoxyadenosine + Orthophosphate <=> Adenine + 2-Deoxy-D-ribose 1-phosphate (R02557, EC 2.4.2.1). Catalysed by purine-nucleoside phosphorylase: GEMMAAP_07620.
  dAMP <=> dADP. ATP + dAMP <=> ADP + dADP (R01547, EC 2.7.4.3). Catalysed by adenylate kinase: GEMMAAP_05175.
  dAMP <=> Deoxyadenosine. dAMP + H2O <=> Deoxyadenosine + Orthophosphate (R02088, EC 3.1.3.5). Catalysed by 5'/3'-nucleotidase: GEMMAAP_08735.
  Deoxyinosine <=> Hypoxanthine. Deoxyinosine + Orthophosphate <=> Hypoxanthine + 2-Deoxy-D-ribose 1-phosphate (R02748, EC 2.4.2.1). Catalysed by purine-nucleoside phosphorylase: GEMMAAP_07620.
  AMP <=> Adenine. AMP + Diphosphate <=> Adenine + 5-Phospho-alpha-D-ribose 1-diphosphate (R00190, EC 2.4.2.7). Catalysed by adenine phosphoribosyltransferase: GEMMAAP_08750.
  Adenosine <=> Adenine. Adenosine + Orthophosphate <=> Adenine + alpha-D-Ribose 1-phosphate (R01561, EC 2.4.2.1). Catalysed by purine-nucleoside phosphorylase: GEMMAAP_07620.
  Xanthosine 5'-phosphate => Xanthosine. Xanthosine 5'-phosphate + H2O <=> Xanthosine + Orthophosphate (R02719, EC 3.1.3.5). Catalysed by 5'/3'-nucleotidase: GEMMAAP_08735.
  Xanthosine <=> Xanthine. Xanthosine + Orthophosphate <=> Xanthine + alpha-D-Ribose 1-phosphate (R02297, EC 2.4.2.1). Catalysed by purine-nucleoside phosphorylase: GEMMAAP_07620.
  ADP => dADP. dADP + Thioredoxin disulfide + H2O <=> Thioredoxin + ADP (R02017, EC 1.17.4.1). Catalysed by ribonucleoside-diphosphate reductase alpha chain: GEMMAAP_05475.
  ATP => AMP. ATP + H2O <=> AMP + Diphosphate (R00087, EC 3.6.1.9). Catalysed by nucleoside triphosphate diphosphatase: GEMMAAP_07835.
  GDP => dGDP. dGDP + Thioredoxin disulfide + H2O <=> GDP + Thioredoxin (R02019, EC 1.17.4.1). Catalysed by ribonucleoside-diphosphate reductase alpha chain: GEMMAAP_05475.
  dGTP => dGMP. dGTP + H2O <=> dGMP + Diphosphate (R01855, EC 3.6.1.-). Catalysed by XTP/dITP diphosphohydrolase: GEMMAAP_08535.
  dGMP <=> Deoxyguanosine. dGMP + H2O <=> Deoxyguanosine + Orthophosphate (R01968, EC 3.1.3.5). Catalysed by 5'/3'-nucleotidase: GEMMAAP_08735.
  Deoxyguanosine <=> Guanine. Deoxyguanosine + Orthophosphate <=> Guanine + 2-Deoxy-D-ribose 1-phosphate (R01969, EC 2.4.2.1). Catalysed by purine-nucleoside phosphorylase: GEMMAAP_07620.
  GTP => GMP. GTP + H2O <=> GMP + Diphosphate (R00426, EC 3.6.1.9). Catalysed by nucleoside triphosphate diphosphatase: GEMMAAP_07835.
  ITP => IDP. ITP + H2O <=> IDP + Orthophosphate (R00719, EC 3.6.1.73). Catalysed by inosine/xanthosine triphosphatase: GEMMAAP_14480.
  ITP => IMP. ITP + H2O <=> IMP + Diphosphate (R00720, EC 3.6.1.66). Catalysed by XTP/dITP diphosphohydrolase: GEMMAAP_08535; nucleoside triphosphate diphosphatase: GEMMAAP_07835.
  alpha-D-Ribose 1-phosphate <=> D-Ribose 5-phosphate (R01057, EC 5.4.2.2, 5.4.2.7). Catalysed by phosphoglucomutase: GEMMAAP_15240; phosphopentomutase: GEMMAAP_07845; phosphomannomutase / phosphoglucomutase: GEMMAAP_08935.
  XTP => Xanthosine 5'-phosphate. XTP + H2O <=> Xanthosine 5'-phosphate + Diphosphate (R02720, EC 3.6.1.66). Catalysed by XTP/dITP diphosphohydrolase: GEMMAAP_08535.
  dITP => 2'-Deoxyinosine 5'-phosphate. dITP + H2O <=> 2'-Deoxyinosine 5'-phosphate + Diphosphate (R03531, EC 3.6.1.66). Catalysed by XTP/dITP diphosphohydrolase: GEMMAAP_08535.
  3'-AMP => Adenosine. 3'-AMP + H2O <=> Adenosine + Orthophosphate (R01562, EC 3.1.3.6). Catalysed by 5'/3'-nucleotidase: GEMMAAP_08735.
  Guanosine 3'-phosphate => Guanosine. Guanosine 3'-phosphate + H2O <=> Guanosine + Orthophosphate (R02148, EC 3.1.3.6). Catalysed by 5'/3'-nucleotidase: GEMMAAP_08735.
  Sulfate => Adenylyl sulfate. ATP + Sulfate <=> Diphosphate + Adenylyl sulfate (R00529, EC 2.7.7.4). Catalysed by bifunctional enzyme CysN/CysC: GEMMAAP_17105; sulfate adenylyltransferase subunit 2: GEMMAAP_17110.
  Adenylyl sulfate => 3'-Phosphoadenylyl sulfate. ATP + Adenylyl sulfate <=> ADP + 3'-Phosphoadenylyl sulfate (R00509, EC 2.7.1.25). Catalysed by bifunctional enzyme CysN/CysC: GEMMAAP_17105.

Modules complete in this genome:
  De novo purine biosynthesis, PRPP + glutamine => IMP (M00048)
  Adenine ribonucleotide biosynthesis, IMP => ADP,ATP (M00049)
